LPS core biosynthesis in Helicobacter cetorum MIT 99-5656

Class: Bacterial outer membrane biogenesis. Proteins placed by automatic annotation (unreviewed entries).

Member: D-glycero-beta-D-manno-heptose-7-phosphate kinase (EC 2.7.1.167); D-glycero-beta-D-manno-heptose 1-phosphate adenylyltransferase (EC 2.7.7.70). Genes: hldE (HCD_01765, I0ER13)
  D-glycero-beta-D-manno-heptose 7-phosphate + ATP = D-glycero-beta-D-manno-heptose 1,7-bisphosphate + ADP + H(+) [RHEA:27473]
  D-glycero-beta-D-manno-heptose 1-phosphate + ATP + H(+) = ADP-D-glycero-beta-D-manno-heptose + diphosphate [RHEA:27465]
Member: lipid IVA 3-deoxy-D-manno-octulosonic acid transferase (EC 2.4.99.12). Genes: HCD_06490 (I0ETN1)
  lipid IVA (E. coli) + CMP-3-deoxy-beta-D-manno-octulosonate = alpha-Kdo-(2->6)-lipid IVA (E. coli) + CMP + H(+) [RHEA:28066]
